Organism: Pisum sativum
Source: MapMan bin assignment (PLAZA 5.0)

Genes assigned to this bin (6):
Psat1g183640, Psat6g226640, Psat3g125360, Psat6g060960, Psat4g032320, Psat3g125200

MapMan bin: Phytohormone action > cytokinin > biosynthesis > adenylate isopentenyltransferase
Identifier: 11.4.1.1
Parent bin: Phytohormone action > cytokinin > biosynthesis
